Pfn2
Organism: Mus musculus (translated from human by orthology)
Identifier: Q9JJV2
Protein name: Profilin-2

Regulation collected from pathway and interaction resources:
- Rock1 (Rho-associated protein kinase 1) activates Pfn2 [HPRD, PhosphoPoint, SPIKE; PMID 14517206]
- Signalling regulators without a cited paper, each activates Pfn2: Diaph1, Diaph2 [Wang]
- Signalling regulators without a cited paper, each acts on Pfn2: Trim24 [PhosphoPoint]
- Ar (Androgen receptor) regulates transcription of Pfn2 [HTRIdb; PMID 20610535]
- E2f4 (Transcription factor E2F4) regulates transcription of Pfn2 [HTRIdb; PMID 17531812]
- Binding partners, no direction known: Actb [HINT, HPRD, SPIKE, Wang; PMID 33961781, 35271311, 10600384, 16189514]; Actg1 [HINT, HPRD, SPIKE, Wang; PMID 35271311, 16169070]; Cfap263 [HPRD, SPIKE; PMID 16169070, 17145710]; Ddx11 [HPRD, SPIKE; PMID 16169070]; Dlst [HPRD, SPIKE; PMID 16169070]; Eef1a1 [HPRD, SPIKE; PMID 16169070]; Evl [HINT, HPRD, SPIKE; PMID 10945997, 33961781, 16189514]; Flt3lg [HPRD, SPIKE; PMID 16169070]; Gm49601 [HPRD, SPIKE; PMID 16169070]; Golgb1 [HPRD, Lit-BM-17, SPIKE; PMID 16169070]; Htt [HPRD, IntAct, Lit-BM-17, SPIKE; PMID 15383276, 32814053, 16713569]; Ik [HPRD, SPIKE; PMID 16169070]; Ivns1abp [HPRD, SPIKE; PMID 16169070]; Ndufb8 [HPRD, SPIKE; PMID 16169070]; Pfn2 [HINT, HPRD; PMID 10600384]; Plaur [HPRD, SPIKE; PMID 16169070]; Ptprs [HPRD, SPIKE; PMID 16169070]; Rap1gap [HPRD, SPIKE; PMID 16169070]; Rnf146 [HPRD, SPIKE; PMID 16169070]; Rps10 [HPRD, SPIKE; PMID 16169070]; Septin5 [HPRD, SPIKE; PMID 16169070]; Sgta [HPRD, SPIKE; PMID 16169070]; Terf1 [HPRD, SPIKE; PMID 16169070]; Vasp [HINT, HPRD, Lit-BM-17, SPIKE; PMID 10882740, 33961781, 7737110, 16189514]; Wdr33 [HPRD, SPIKE; PMID 16169070]